L-lysine biosynthesis via DAP pathway in Avibacterium avium

Class: Amino-acid biosynthesis. Proteins placed by automatic annotation (unreviewed entries).

Sub-pathway: (S)-tetrahydrodipicolinate from L-aspartate
Step 1 of 4: aspartate kinase (EC 2.7.2.4). Genes: lysC (NCTC11297_01050, A0A379AQP7)
  L-aspartate + ATP = 4-phospho-L-aspartate + ADP [RHEA:23776]
Step 1 of 4: aspartate kinase (EC 2.7.2.4); homoserine dehydrogenase (EC 1.1.1.3). Genes: thrA (NCTC11297_01773, A0A379ASZ4)
  L-aspartate + ATP = 4-phospho-L-aspartate + ADP [RHEA:23776]
  L-homoserine + NADP(+) = L-aspartate 4-semialdehyde + NADPH + H(+) [RHEA:15761]
  L-homoserine + NAD(+) = L-aspartate 4-semialdehyde + NADH + H(+) [RHEA:15757]
Step 2 of 4: aspartate-semialdehyde dehydrogenase (EC 1.2.1.11). Genes: asd (NCTC11297_00195, A0A379AQ51)
  L-aspartate 4-semialdehyde + phosphate + NADP(+) = 4-phospho-L-aspartate + NADPH + H(+) [RHEA:24284]
Step 3 of 4: 4-hydroxy-tetrahydrodipicolinate synthase (EC 4.3.3.7). Genes: dapA (NCTC11297_01925, A0A379AU55)
  L-aspartate 4-semialdehyde + pyruvate = (2S,4S)-4-hydroxy-2,3,4,5-tetrahydrodipicolinate + H2O + H(+) [RHEA:34171]
Step 4 of 4: 4-hydroxy-tetrahydrodipicolinate reductase (EC 1.17.1.8). Genes: dapB (NCTC11297_01119, A0A379ASL1)
  (S)-2,3,4,5-tetrahydrodipicolinate + NAD(+) + H2O = (2S,4S)-4-hydroxy-2,3,4,5-tetrahydrodipicolinate + NADH + H(+) [RHEA:35323]
  (S)-2,3,4,5-tetrahydrodipicolinate + NADP(+) + H2O = (2S,4S)-4-hydroxy-2,3,4,5-tetrahydrodipicolinate + NADPH + H(+) [RHEA:35331]

Sub-pathway: LL-2,6-diaminopimelate from (S)-tetrahydrodipicolinate (succinylase route)
Step 1 of 3: 2,3,4,5-tetrahydropyridine-2,6-dicarboxylate N-succinyltransferase (EC 2.3.1.117). Genes: dapD (NCTC11297_01695, A0A379AU42)
  (S)-2,3,4,5-tetrahydrodipicolinate + succinyl-CoA + H2O = (S)-2-succinylamino-6-oxoheptanedioate + CoA [RHEA:17325]
Step 3 of 3: succinyl-diaminopimelate desuccinylase (EC 3.5.1.18). Genes: dapE (NCTC11297_01769, A0A379ATI8)
  N-succinyl-(2S,6S)-2,6-diaminopimelate + H2O = (2S,6S)-2,6-diaminopimelate + succinate [RHEA:22608]

Sub-pathway: DL-2,6-diaminopimelate from LL-2,6-diaminopimelate
Step 1 of 1: diaminopimelate epimerase (EC 5.1.1.7). Genes: dapF (NCTC11297_01945, A0A379AT53)
  (2S,6S)-2,6-diaminopimelate = meso-2,6-diaminopimelate [RHEA:15393]

Sub-pathway: L-lysine from DL-2,6-diaminopimelate
Step 1 of 1: diaminopimelate decarboxylase (EC 4.1.1.20). Genes: lysA (NCTC11297_00062, A0A379AMZ8)
  meso-2,6-diaminopimelate + H(+) = L-lysine + CO2 [RHEA:15101]
